L-isoleucine biosynthesis in Treponema succinifaciens DSM 2489

Class: Amino-acid biosynthesis. Proteins placed by automatic annotation (unreviewed entries).

Sub-pathway: 2-oxobutanoate from pyruvate
Step 1 of 3: (R)-citramalate synthase (EC 2.3.3.21). Genes: Tresu_0830 (F2NY07)
  pyruvate + acetyl-CoA + H2O = (3R)-citramalate + CoA + H(+) [RHEA:19045]

Sub-pathway: L-isoleucine from 2-oxobutanoate
Step 1 of 4: acetolactate synthase (EC 2.2.1.6). Genes: Tresu_1469 (F2NS70), Tresu_2055 (F2NW72), Tresu_0381 (F2NWZ9)
  2 pyruvate + H(+) = (2S)-2-acetolactate + CO2 [RHEA:25249]
Step 3 of 4: dihydroxy-acid dehydratase (EC 4.2.1.9). Genes: ilvD (Tresu_2056, F2NW73)
  (2R)-2,3-dihydroxy-3-methylbutanoate = 3-methyl-2-oxobutanoate + H2O [RHEA:24809]
  (2R,3R)-2,3-dihydroxy-3-methylpentanoate = (S)-3-methyl-2-oxopentanoate + H2O [RHEA:27694]
Step 4 of 4: branched-chain-amino-acid transaminase (EC 2.6.1.42). Genes: Tresu_2160 (F2NWA8)
  L-valine + 2-oxoglutarate = 3-methyl-2-oxobutanoate + L-glutamate [RHEA:24813]
  L-leucine + 2-oxoglutarate = 4-methyl-2-oxopentanoate + L-glutamate [RHEA:18321]
  L-isoleucine + 2-oxoglutarate = (S)-3-methyl-2-oxopentanoate + L-glutamate [RHEA:24801]

Not placed at a step:
Other members. Genes: Tresu_0805 (F2NXC0)
